Pathway: Spliceosome - Pyricularia pennisetigena
KEGG pathway ppei03040
Organism: Pyricularia pennisetigena (Eukaryotes > Fungi > Ascomycetes > Sordariomycetes)
Genes are placed on KEGG's reference pathway by orthology. The organism may not use every step.
Class: Genetic Information Processing > Transcription

After transcription, eukaryotic mRNA precursors contain protein-coding exons and noncoding introns. In the following splicing, introns are excised and exons are joined by a macromolecular complex, the spliceosome. The standard spliceosome is made up of five small nuclear ribonucleoproteins (snRNPs), U1, U2, U4, U5, and U6 snRNPs, and several spliceosome-associated proteins (SAPs). Spliceosomes are not a simple stable complex, but a dynamic family of particles that assemble on the mRNA precursor and help fold it into a conformation that allows transesterification to proceed. Various spliceosome forms (e.g. A-, B- and C-complexes) have been identified.

Genes:
  PpBr36_07241: hypothetical protein [K13095]
  PpBr36_07722: hypothetical protein [K12836]
  PpBr36_08802: hypothetical protein [K12837]
  PpBr36_00184: hypothetical protein [K12811; EC 5.6.2.7]
  PpBr36_09207: uncharacterized protein [K12812; EC 5.6.2.7]
  PpBr36_01101: hypothetical protein [K12858; EC 5.6.2.7]
  PpBr36_00200: hypothetical protein [K12854; EC 5.6.2.6]
  PpBr36_05708: uncharacterized protein [K12852]
  PpBr36_02413: hypothetical protein [K12813; EC 5.6.2.6]
  PpBr36_06023: uncharacterized protein [K28512]
  PpBr36_09652: uncharacterized protein [K28450]
  PpBr36_01611: hypothetical protein [K28527]
  PpBr36_00422: hypothetical protein [K12815; EC 5.6.2.6]
  PpBr36_01560: hypothetical protein [K12816]
  PpBr36_05170: hypothetical protein [K12817]
  PpBr36_09398: uncharacterized protein [K12819]
  PpBr36_05034: hypothetical protein [K12818; EC 5.6.2.6]
  PpBr36_04361: hypothetical protein [K12820; EC 5.6.2.6]
  PpBr36_03767: hypothetical protein [K11086]
  PpBr36_00368: hypothetical protein [K11087]
  PpBr36_04490: hypothetical protein [K11096]
  PpBr36_04562: hypothetical protein [K11088]
  PpBr36_00964: hypothetical protein [K11097]
  PpBr36_04363: hypothetical protein [K11098]
  PpBr36_00022: hypothetical protein [K11099]
  PpBr36_00586: hypothetical protein [K11093]
  PpBr36_01645: hypothetical protein [K11095]
  PpBr36_00295: hypothetical protein [K12821]
  PpBr36_03667: hypothetical protein [K12823; EC 5.6.2.7]
  PpBr36_02932: hypothetical protein [K11092]
  PpBr36_00161: hypothetical protein [K11094]
  PpBr36_09345: uncharacterized protein [K12825]
  PpBr36_07850: hypothetical protein [K12826]
  PpBr36_08791: hypothetical protein [K12828]
  PpBr36_06308: uncharacterized protein [K12829]
  PpBr36_06045: uncharacterized protein [K12830]
  PpBr36_04450: hypothetical protein [K12831]
  PpBr36_05664: uncharacterized protein [K12832]
  PpBr36_01097: hypothetical protein [K12833]
  PpBr36_03548: hypothetical protein [K12834]
  PpBr36_00573: hypothetical protein [K12839]
  PpBr36_03029: hypothetical protein [K12840]
  PpBr36_00553: hypothetical protein [K12842]
  PpBr36_08793: hypothetical protein [K12621]
  PpBr36_07050: hypothetical protein [K12624]
  PpBr36_05191: hypothetical protein [K12625]
  PpBr36_09337: uncharacterized protein [K12626]
  PpBr36_00273: hypothetical protein [K12627]
  PpBr36_07977: hypothetical protein [K12843]
  PpBr36_00766: hypothetical protein [K12662]
  PpBr36_00741: hypothetical protein [K09567; EC 5.2.1.8]
  PpBr36_05210: hypothetical protein [K12844]
  PpBr36_07056: hypothetical protein [K12845]
  PpBr36_01855: hypothetical protein [K12855]
  PpBr36_03623: hypothetical protein [K12856]
  PpBr36_05434: hypothetical protein [K12857]
  PpBr36_01743: hypothetical protein [K12859]
  PpBr36_04525: hypothetical protein [K12846]
  PpBr36_11489: uncharacterized protein [K12846]
  PpBr36_01600: hypothetical protein [K12847]
  PpBr36_08042: hypothetical protein [K11984]
  PpBr36_05687: uncharacterized protein [K12849]
  PpBr36_06236: uncharacterized protein [K10599; EC 2.3.2.27]
  PpBr36_00938: hypothetical protein [K12860]
  PpBr36_01983: hypothetical protein [K12861]
  PpBr36_05099: hypothetical protein [K12862]
  PpBr36_00535: hypothetical protein [K12863]
  PpBr36_05450: hypothetical protein [K12864]
  PpBr36_07435: hypothetical protein [K03283]
  PpBr36_08462: hypothetical protein [K03283]
  PpBr36_02383: hypothetical protein [K06063]
  PpBr36_01719: hypothetical protein [K12867]
  PpBr36_03556: hypothetical protein [K12868]
  PpBr36_05211: hypothetical protein [K12869]
  PpBr36_09221: uncharacterized protein [K12870]
  PpBr36_09407: uncharacterized protein [K12733; EC 5.2.1.8]
  PpBr36_10037: uncharacterized protein [K12872]
  PpBr36_05888: uncharacterized protein [K12873]
  PpBr36_05977: uncharacterized protein [K12874]
  PpBr36_01351: hypothetical protein [K13106]
  PpBr36_09492: uncharacterized protein [K13107]
  PpBr36_08294: hypothetical protein [K13108]
  PpBr36_03251: hypothetical protein [K13025; EC 5.6.2.7]
  PpBr36_05580: uncharacterized protein [K12876]
  PpBr36_07331: hypothetical protein [K12877]
  PpBr36_05978: uncharacterized protein [K12878]
  PpBr36_00981: hypothetical protein [K12879]
  PpBr36_05188: hypothetical protein [K12880]
  PpBr36_05288: hypothetical protein [K12881]
  PpBr36_07156: hypothetical protein [K12881]
  PpBr36_05418: hypothetical protein [K13174]
  PpBr36_04449: hypothetical protein [K12882]
  PpBr36_05874: uncharacterized protein [K12883]
